# Nutrient uptake > nitrogen assimilation > nitrate assimilation

Organism: Trochodendron aralioides
Source: MapMan bin assignment (PLAZA 5.0)

Nutrient uptake > nitrogen assimilation > nitrate assimilation > nitrate reductase (2):
TAR628G1493 TAR624G1222

Identifier: 25.1.3
Parent bin: Nutrient uptake > nitrogen assimilation
Child terms with annotated genes: Nutrient uptake > nitrogen assimilation > nitrate assimilation > nitrate reductase (2)
